# Quorum sensing - Candidatus Wolbachia massiliensis
KEGG pathway wms02024
Organism: Candidatus Wolbachia massiliensis (Prokaryotes > Bacteria > Alphaproteobacteria > Wolbachia)
Genes are placed on KEGG's reference pathway by orthology. The organism may not use every step.
Only part of this genome's gene assignments is listed here.
Class: Cellular Processes > Cellular community - prokaryotes

## Genes
- secA (ID128_05175): preprotein translocase subunit SecA [K03070; EC 7.4.2.8]
- secB (ID128_03005): preprotein translocase subunit SecB [K03071]
- secE (ID128_00765): preprotein translocase subunit SecE [K03073]
- secG (ID128_00435): preprotein translocase subunit SecG [K03075]
- secY (ID128_04240): preprotein translocase subunit SecY [K03076]
- ffh (ID128_05900): signal recognition particle subunit SRP54 [K03106; EC 3.6.5.4]
- ftsY (ID128_05925): fused signal recognition particle receptor [K03110]
- yajC (ID128_05815): preprotein translocase subunit YajC [K03210]
- yidC (ID128_02880): YidC/Oxa1 family membrane protein insertase [K03217]
- ribD (ID128_03450): diaminohydroxyphosphoribosylaminopyrimidine deaminase / 5-amino-6-(5-phosphoribosylamino)uracil reductase [K11752; EC 3.5.4.26, 1.1.1.193]
